DTMP biosynthesis via salvage pathway in Sphaerotilus montanus

Class: Pyrimidine metabolism. Proteins placed by automatic annotation (unreviewed entries).

Sub-pathway: dTMP from thymine
Step 1 of 2: thymidine phosphorylase (EC 2.4.2.4); pyrimidine-nucleoside phosphorylase (EC 2.4.2.2). Genes: deoA (BDD16_001933, A0A7Y9QWV3)
  thymidine + phosphate = 2-deoxy-alpha-D-ribose 1-phosphate + thymine [RHEA:16037]
